1,4-dihydroxy-2-naphthoate biosynthesis in Mycoplana dimorpha

Class: Quinol/quinone metabolism. Proteins placed by automatic annotation (unreviewed entries).

Other members. Genes: C7449_11425 (A0A2T5AKC6)
